Pathway: O-Antigen repeat unit biosynthesis - Cellulophaga lytica HI1
KEGG pathway clh00542
Organism: Cellulophaga lytica HI1 (Prokaryotes > Bacteria > Bacteroidota > Cellulophaga)
The steps and any description are KEGG's general ones. This genome's genes are matched to them by orthology.
Class: Metabolism > Glycan biosynthesis and metabolism

O-antigen is a repetitive glycan polymer synthesized as the most variable part in the lipopolysaccharide (LPS) biosynthesis (map00541). Structural diversity of O-antigen repeat units results from genetic diversity as summarized here for completely sequenced Escherichia coli genomes, many of which are for pathogenic strains.

## Genes
* IX49_06705: glycosyl transferase [K02851; EC 2.7.8.33, 2.7.8.35]
